Pyridoxal phosphate biosynthesis in Salinibacterium UTAS2018

Genome GCF_004118935.1 (Actinomycetota); 5 of 8 orthologous groups present.

- dxs, Deoxyxylulose-5-phosphate synthase (COG1154; EC 2.2.1.7): ESZ53_RS03205 (WP_129071511.1, 648 aa)
- pdxK, Pyridoxal/pyridoxine/pyridoxamine kinase (COG2240; EC 2.7.1.35): ESZ53_RS09730 (WP_129072639.1, 283 aa)
- pdxH, Pyridoxine/pyridoxamine 5'-phosphate oxidase (COG0259; EC 1.4.3.5): ESZ53_RS06000 (WP_129071992.1, 213 aa)
- SNZ1, Pyridoxal 5'-phosphate synthase subunit PdxS (COG0214; EC 4.3.3.6): ESZ53_RS03110 (WP_129071497.1, 300 aa)
- SNZ2, Pyridoxal 5'-phosphate synthase subunit PdxT (glutamine amidotransferase) (COG0311; EC 4.3.3.6): ESZ53_RS03105 (WP_246837365.1, 203 aa)
Not found in this genome: PdxB (COG1052), pdxA (COG1995), pdxJ (COG0854)
